MapMan bin: Carbohydrate metabolism > nucleotide sugar biosynthesis
Species: Manihot esculenta
Database: MapMan bin assignment (MapMan store resource 540)
Identifier: 3.13
Parent bin: Carbohydrate metabolism
Child terms with annotated genes: Carbohydrate metabolism > nucleotide sugar biosynthesis > GDP-D-mannose biosynthesis (5); Carbohydrate metabolism > nucleotide sugar biosynthesis > GDP-L-fucose biosynthesis (4); Carbohydrate metabolism > nucleotide sugar biosynthesis > UDP-D-glucuronic acid biosynthesis (10); Carbohydrate metabolism > nucleotide sugar biosynthesis > UDP-D-galacturonic acid biosynthesis (9); Carbohydrate metabolism > nucleotide sugar biosynthesis > UDP-D-xylose biosynthesis (9); Carbohydrate metabolism > nucleotide sugar biosynthesis > nucleotide rhamnose biosynthesis (5); Carbohydrate metabolism > nucleotide sugar biosynthesis > UDP-L-arabinose biosynthesis (13); Carbohydrate metabolism > nucleotide sugar biosynthesis > UDP-D-glucose 4-epimerase (4); Carbohydrate metabolism > nucleotide sugar biosynthesis > UDP-N-acetylglucosamine biosynthesis (8)

Carbohydrate metabolism > nucleotide sugar biosynthesis > GDP-D-mannose biosynthesis (5):
LOC110618320 LOC110626947 LOC110624923 LOC110619478 LOC110631414

Carbohydrate metabolism > nucleotide sugar biosynthesis > GDP-L-fucose biosynthesis (4):
LOC110614180, LOC110614294, LOC110609213, LOC110601810

Carbohydrate metabolism > nucleotide sugar biosynthesis > UDP-D-glucuronic acid biosynthesis (10):
LOC110600787, LOC110603432, LOC110613096, LOC110617018, LOC110626259, LOC110630317, LOC110631202, manes.02g169300, manes.18g083200, manes.s094200

Carbohydrate metabolism > nucleotide sugar biosynthesis > UDP-D-galacturonic acid biosynthesis (9):
- LOC110618336 (UDP-glucuronate 4-epimerase 2)
- LOC110611584 (UDP-glucuronate 4-epimerase 6)
- LOC110630800 (UDP-glucuronate 4-epimerase 3)
- LOC110616126 (UDP-glucuronate 4-epimerase 3)
- LOC110628660 (UDP-glucuronate 4-epimerase 5)
- LOC110601871 (UDP-glucuronate 4-epimerase 6)
- LOC110600041 (UDP-glucuronate 4-epimerase 1)
- LOC110602287 (galacturonokinase)
- LOC110615761 (UDP-glucuronate 4-epimerase 3)

Carbohydrate metabolism > nucleotide sugar biosynthesis > UDP-D-xylose biosynthesis (9):
LOC110612622 LOC110613808 LOC110614121 LOC110615722 LOC110620986 LOC110624450 LOC110625749 LOC110626553 LOC110626730

Carbohydrate metabolism > nucleotide sugar biosynthesis > nucleotide rhamnose biosynthesis (5):
LOC110602884, LOC110602162, LOC110609673, LOC110611766, LOC110628184

Carbohydrate metabolism > nucleotide sugar biosynthesis > UDP-L-arabinose biosynthesis (13):
LOC110610882, LOC110620213, LOC110603661, LOC110617290, LOC110614345, LOC110622750, LOC110600369, LOC110617410, LOC110600359, LOC110600374, LOC110616649, LOC110630638, LOC110609101

Carbohydrate metabolism > nucleotide sugar biosynthesis > UDP-D-glucose 4-epimerase (4):
- LOC110609162 (bifunctional UDP-glucose 4-epimerase and UDP-xylose 4-epimerase 1)
- LOC110626082 (UDP-glucose 4-epimerase 5)
- LOC110609783 (UDP-glucose 4-epimerase 5)
- LOC110617783 (bifunctional UDP-glucose 4-epimerase and UDP-xylose 4-epimerase 1)

Carbohydrate metabolism > nucleotide sugar biosynthesis > UDP-N-acetylglucosamine biosynthesis (8):
LOC110602618, LOC110603707, LOC110611338, LOC110621759, LOC110628232, LOC110629714, LOC110631284, manes.01g131900
